Nicotinate and nicotinamide metabolism - Acinetobacter lwoffii
KEGG pathway alw00760
Organism: Acinetobacter lwoffii (Prokaryotes > Bacteria > other Gammaproteobacteria > Acinetobacter)
Projected from a reference pathway through KEGG orthologs, so not all of it need apply to this organism.
Class: Metabolism > Metabolism of cofactors and vitamins

NAD biosynthesis, aspartate => quinolinate => NAD (module M00115, partly present)
(1) L-Aspartate => Iminoaspartate. L-Aspartate + Oxygen <=> Iminoaspartate + Hydrogen peroxide (R00481, EC 1.4.3.16). Catalysed by L-aspartate oxidase: nadB (FOB21_04705).
(2) Iminoaspartate => Quinolinate. Quinolinate + 2 H2O + Orthophosphate <=> Iminoaspartate + Glycerone phosphate (R04292, EC 2.5.1.72). Catalysed by quinolinate synthase: nadA (FOB21_06800).
(3) Quinolinate => Nicotinate D-ribonucleotide. Nicotinate D-ribonucleotide + Diphosphate + CO2 <=> Quinolinate + 5-Phospho-alpha-D-ribose 1-diphosphate (R03348, EC 2.4.2.19). Catalysed by nicotinate-nucleotide pyrophosphorylase (carboxylating): FOB21_10265.
(4) Nicotinate D-ribonucleotide <=> Deamino-NAD+. Reaction R03005. No gene is listed for this step.
(5) Deamino-NAD+ => NAD+. ATP + Deamino-NAD+ + L-Glutamine + H2O <=> AMP + Diphosphate + NAD+ + L-Glutamate (R00257, EC 6.3.5.1). Catalysed by NAD+ synthase (glutamine-hydrolysing): FOB21_14410.

Further reactions
Succinate semialdehyde => Succinate. Succinate semialdehyde + NAD+ + H2O <=> Succinate + NADH + H+ (R00713, EC 1.2.1.16). Catalysed by succinate-semialdehyde dehydrogenase / glutarate-semialdehyde dehydrogenase: FOB21_01385, FOB21_08735.
Succinate semialdehyde => Succinate. Succinate semialdehyde + NADP+ + H2O <=> Succinate + NADPH + H+ (R00714, EC 1.2.1.16, 1.2.1.79). Catalysed by succinate-semialdehyde dehydrogenase / glutarate-semialdehyde dehydrogenase: FOB21_01385, FOB21_08735.
Nicotinate D-ribonucleotide <=> Nicotinate. Nicotinate D-ribonucleotide + Diphosphate + ADP + Orthophosphate <=> Nicotinate + 5-Phospho-alpha-D-ribose 1-diphosphate + ATP + H2O + H+ (R01724, EC 6.3.4.21). Catalysed by nicotinate phosphoribosyltransferase: pncB (FOB21_10375).
Nicotinate D-ribonucleotide => Nicotinate D-ribonucleoside. Nicotinate D-ribonucleotide + H2O <=> Nicotinate D-ribonucleoside + Orthophosphate (R03346, EC 3.1.3.5). Catalysed by 5'/3'-nucleotidase: surE (FOB21_15495).
Deamino-NAD+ => Nicotinate D-ribonucleotide. Deamino-NAD+ + H2O <=> AMP + Nicotinate D-ribonucleotide (R03004, EC 3.6.1.22, 3.6.1.9). Catalysed by NAD+ diphosphatase: nudC (FOB21_14810); nucleoside triphosphate diphosphatase: mazG (FOB21_12440).
Nicotinamide => Nicotinate. Nicotinamide + H2O <=> Nicotinate + Ammonia (R01268, EC 3.5.1.19). Catalysed by nicotinamidase/pyrazinamidase: pncA (FOB21_10320).
NAD+ => Nicotinamide D-ribonucleotide. NAD+ + H2O <=> AMP + Nicotinamide D-ribonucleotide (R00103, EC 3.6.1.22, 3.6.1.9). Catalysed by NAD+ diphosphatase: nudC; nucleoside triphosphate diphosphatase: mazG.
NAD+ => NADP+. ATP + NAD+ <=> ADP + NADP+ (R00104, EC 2.7.1.23). Catalysed by NAD+ kinase: FOB21_04095.
NAD+ <=> NADP+. NADPH + NAD+ <=> NADP+ + NADH (R00112, EC 1.6.1.1). Catalysed by NAD(P) transhydrogenase: FOB21_15285.
NAD+ => Nicotinamide. NAD+ + Histone N6-acetyl-L-lysine + H2O <=> Nicotinamide + Histone-L-lysine + O-Acetyl-ADP-ribose + H+ (R10633, EC 2.3.1.286). Catalysed by NAD-dependent protein deacetylase/lipoamidase: FOB21_02540.
NAD+ => Nicotinamide. NAD+ + Protein N6-acetyl-L-lysine + H2O <=> Nicotinamide + Protein lysine + O-Acetyl-ADP-ribose + H+ (R10634, EC 2.3.1.286). Catalysed by NAD-dependent protein deacetylase/lipoamidase: FOB21_02540.
NAD+ <=> NADP+. NADPH + NAD+ + H+ <=> NADP+ + NADH + H+ (R13176, EC 7.1.1.1). Catalysed by proton-translocating NAD(P)+ transhydrogenase subunit alpha: FOB21_06990, FOB21_06995; proton-translocating NAD(P)+ transhydrogenase subunit beta: FOB21_06985.
Nicotinamide D-ribonucleotide => Nicotinate D-ribonucleotide. Nicotinamide D-ribonucleotide + H2O <=> Nicotinate D-ribonucleotide + Ammonia (R02322, EC 3.5.1.42). Catalysed by nicotinamide-nucleotide amidase: FOB21_01130.
Nicotinamide D-ribonucleotide => Nicotinamide-beta-riboside. Nicotinamide D-ribonucleotide + H2O <=> Nicotinamide-beta-riboside + Orthophosphate (R02323, EC 3.1.3.5). Catalysed by 5'/3'-nucleotidase: surE.
